Organism: Kurthia sibirica. Proteins placed by automatic annotation (unreviewed entries).

Sub-pathway: S-adenosyl-L-methionine from L-methionine
Step 1 of 1: methionine adenosyltransferase (EC 2.5.1.6). Genes: metK (DEX24_11655, A0A2U3AJQ8), metK (DEX24_08240, A0A2U3ALC0)
  L-methionine + ATP + H2O = S-adenosyl-L-methionine + phosphate + diphosphate [RHEA:21080]

Pathway: S-adenosyl-L-methionine biosynthesis (amino-acid biosynthesis) in Kurthia sibirica.
